Fatty acid degradation - Kwoniella dejecticola
KEGG pathway kdj00071
Organism: Kwoniella dejecticola (Eukaryotes > Fungi > Basidiomycetes > Tremellomycetes)
Projected from a reference pathway through KEGG orthologs, so not all of it need apply to this organism.
Class: Metabolism > Lipid metabolism

[beta-Oxidation (module M00087, complete in this genome)]
(1) Palmitoyl-CoA => trans-Hexadec-2-enoyl-CoA. Palmitoyl-CoA + FAD <=> trans-Hexadec-2-enoyl-CoA + FADH2 (R01279, EC 1.3.3.6, 1.3.8.7). Catalysed by acyl-CoA oxidase: I303_106292 (28970011); acyl-CoA dehydrogenase: I303_100631 (28964333), I303_102096 (28965462).
(2) trans-Hexadec-2-enoyl-CoA <=> (S)-3-Hydroxyhexadecanoyl-CoA. (S)-3-Hydroxyhexadecanoyl-CoA <=> trans-Hexadec-2-enoyl-CoA + H2O (R04738, EC 4.2.1.17). Catalysed by enoyl-CoA hydratase: I303_104823 (28967895).
(3) (S)-3-Hydroxyhexadecanoyl-CoA <=> 3-Oxopalmitoyl-CoA. (S)-3-Hydroxyhexadecanoyl-CoA + NAD+ <=> 3-Oxopalmitoyl-CoA + NADH + H+ (R04737, EC 1.1.1.35). Catalysed by 3-hydroxyacyl-CoA dehydrogenase: I303_102618 (28966331), I303_107150 (28970250).
(4) 3-Oxopalmitoyl-CoA <=> Tetradecanoyl-CoA + Acetyl-CoA. Tetradecanoyl-CoA + Acetyl-CoA <=> CoA + 3-Oxopalmitoyl-CoA (R03991, EC 2.3.1.16). Catalysed by acetyl-CoA acyltransferase 2: I303_100090 (28963789); acetyl-CoA acyltransferase 1: I303_100145 (28963844).
(5) Tetradecanoyl-CoA => trans-Tetradec-2-enoyl-CoA. Tetradecanoyl-CoA + FAD <=> trans-Tetradec-2-enoyl-CoA + FADH2 (R03990, EC 1.3.3.6, 1.3.8.7). Catalysed by acyl-CoA oxidase: I303_106292; acyl-CoA dehydrogenase: I303_100631, I303_102096.
(6) trans-Tetradec-2-enoyl-CoA <=> (S)-3-Hydroxytetradecanoyl-CoA. (S)-3-Hydroxytetradecanoyl-CoA <=> trans-Tetradec-2-enoyl-CoA + H2O (R04740, EC 4.2.1.17). Catalysed by enoyl-CoA hydratase: I303_104823.
(7) (S)-3-Hydroxytetradecanoyl-CoA <=> 3-Oxotetradecanoyl-CoA. (S)-3-Hydroxytetradecanoyl-CoA + NAD+ <=> 3-Oxotetradecanoyl-CoA + NADH (R04739, EC 1.1.1.35). Catalysed by 3-hydroxyacyl-CoA dehydrogenase: I303_102618, I303_107150.
(8) 3-Oxotetradecanoyl-CoA <=> Lauroyl-CoA + Acetyl-CoA. Lauroyl-CoA + Acetyl-CoA <=> CoA + 3-Oxotetradecanoyl-CoA (R03858, EC 2.3.1.16). Catalysed by acetyl-CoA acyltransferase 2: I303_100090; acetyl-CoA acyltransferase 1: I303_100145.
(9) Lauroyl-CoA => 2-trans-Dodecenoyl-CoA. Lauroyl-CoA + FAD <=> 2-trans-Dodecenoyl-CoA + FADH2 (R03857, EC 1.3.3.6, 1.3.8.7). Catalysed by acyl-CoA oxidase: I303_106292; acyl-CoA dehydrogenase: I303_100631, I303_102096.
(10) 2-trans-Dodecenoyl-CoA <=> (S)-3-Hydroxydodecanoyl-CoA. (S)-3-Hydroxydodecanoyl-CoA <=> 2-trans-Dodecenoyl-CoA + H2O (R04170, EC 4.2.1.17). Catalysed by enoyl-CoA hydratase: I303_104823.
(11) (S)-3-Hydroxydodecanoyl-CoA <=> 3-Oxododecanoyl-CoA. (S)-3-Hydroxydodecanoyl-CoA + NAD+ <=> 3-Oxododecanoyl-CoA + NADH + H+ (R04741, EC 1.1.1.35). Catalysed by 3-hydroxyacyl-CoA dehydrogenase: I303_102618, I303_107150.
(12) 3-Oxododecanoyl-CoA <=> Decanoyl-CoA + Acetyl-CoA. Decanoyl-CoA + Acetyl-CoA <=> CoA + 3-Oxododecanoyl-CoA (R04742, EC 2.3.1.16). Catalysed by acetyl-CoA acyltransferase 2: I303_100090; acetyl-CoA acyltransferase 1: I303_100145.
(13) Decanoyl-CoA => trans-Dec-2-enoyl-CoA. Decanoyl-CoA + FAD <=> trans-Dec-2-enoyl-CoA + FADH2 (R04754, EC 1.3.3.6, 1.3.8.7). Catalysed by acyl-CoA oxidase: I303_106292; acyl-CoA dehydrogenase: I303_100631, I303_102096.
(14) trans-Dec-2-enoyl-CoA <=> (S)-Hydroxydecanoyl-CoA. (S)-Hydroxydecanoyl-CoA <=> trans-Dec-2-enoyl-CoA + H2O (R04744, EC 4.2.1.17). Catalysed by enoyl-CoA hydratase: I303_104823.
(15) (S)-Hydroxydecanoyl-CoA <=> 3-Oxodecanoyl-CoA. (S)-Hydroxydecanoyl-CoA + NAD+ <=> 3-Oxodecanoyl-CoA + NADH + H+ (R04743, EC 1.1.1.35). Catalysed by 3-hydroxyacyl-CoA dehydrogenase: I303_102618, I303_107150.
(16) 3-Oxodecanoyl-CoA <=> Octanoyl-CoA + Acetyl-CoA. Octanoyl-CoA + Acetyl-CoA <=> CoA + 3-Oxodecanoyl-CoA (R03778, EC 2.3.1.16). Catalysed by acetyl-CoA acyltransferase 2: I303_100090; acetyl-CoA acyltransferase 1: I303_100145.
(17) Octanoyl-CoA => trans-Oct-2-enoyl-CoA. Octanoyl-CoA + FAD <=> trans-Oct-2-enoyl-CoA + FADH2 (R03777, EC 1.3.3.6, 1.3.8.7). Catalysed by acyl-CoA oxidase: I303_106292; acyl-CoA dehydrogenase: I303_100631, I303_102096.
(18) trans-Oct-2-enoyl-CoA <=> (S)-3-Hydroxyoctanoyl-CoA. (S)-3-Hydroxyoctanoyl-CoA <=> trans-Oct-2-enoyl-CoA + H2O (R04746, EC 4.2.1.17). Catalysed by enoyl-CoA hydratase: I303_104823.
(19) (S)-3-Hydroxyoctanoyl-CoA <=> 3-Oxooctanoyl-CoA. (S)-3-Hydroxyoctanoyl-CoA + NAD+ <=> 3-Oxooctanoyl-CoA + NADH + H+ (R04745, EC 1.1.1.35). Catalysed by 3-hydroxyacyl-CoA dehydrogenase: I303_102618, I303_107150.
(20) 3-Oxooctanoyl-CoA <=> Hexanoyl-CoA + Acetyl-CoA. Hexanoyl-CoA + Acetyl-CoA <=> CoA + 3-Oxooctanoyl-CoA (R04747, EC 2.3.1.16). Catalysed by acetyl-CoA acyltransferase 2: I303_100090; acetyl-CoA acyltransferase 1: I303_100145.
(21) Hexanoyl-CoA => trans-Hex-2-enoyl-CoA. Hexanoyl-CoA + FAD <=> trans-Hex-2-enoyl-CoA + FADH2 (R04751, EC 1.3.3.6, 1.3.8.5, 1.3.8.7). Catalysed by acyl-CoA oxidase: I303_106292; acyl-CoA dehydrogenase: I303_100631, I303_102096; short-chain 2-methylacyl-CoA dehydrogenase: I303_105387 (28968867).
(22) trans-Hex-2-enoyl-CoA <=> (S)-Hydroxyhexanoyl-CoA. (S)-Hydroxyhexanoyl-CoA <=> trans-Hex-2-enoyl-CoA + H2O (R04749, EC 4.2.1.17). Catalysed by enoyl-CoA hydratase: I303_104823.
(23) (S)-Hydroxyhexanoyl-CoA <=> 3-Oxohexanoyl-CoA. (S)-Hydroxyhexanoyl-CoA + NAD+ <=> 3-Oxohexanoyl-CoA + NADH + H+ (R04748, EC 1.1.1.35). Catalysed by 3-hydroxyacyl-CoA dehydrogenase: I303_102618, I303_107150.
(24) 3-Oxohexanoyl-CoA <=> Butanoyl-CoA + Acetyl-CoA. Acetyl-CoA + Butanoyl-CoA <=> CoA + 3-Oxohexanoyl-CoA (R01177, EC 2.3.1.16, 2.3.1.9). Catalysed by acetyl-CoA C-acetyltransferase: I303_103062 (28966781); acetyl-CoA acyltransferase 2: I303_100090; acetyl-CoA acyltransferase 1: I303_100145.
(25) Butanoyl-CoA => Crotonoyl-CoA. Butanoyl-CoA + FAD <=> FADH2 + Crotonoyl-CoA (R01175, EC 1.3.3.6, 1.3.8.7). Catalysed by acyl-CoA oxidase: I303_106292; acyl-CoA dehydrogenase: I303_100631, I303_102096; short-chain 2-methylacyl-CoA dehydrogenase: I303_105387.
(26) Crotonoyl-CoA <=> (S)-3-Hydroxybutanoyl-CoA. (S)-3-Hydroxybutanoyl-CoA <=> Crotonoyl-CoA + H2O (R03026, EC 4.2.1.17). Catalysed by enoyl-CoA hydratase: I303_104823.
(27) (S)-3-Hydroxybutanoyl-CoA <=> Acetoacetyl-CoA. (S)-3-Hydroxybutanoyl-CoA + NAD+ <=> Acetoacetyl-CoA + NADH + H+ (R01975, EC 1.1.1.35). Catalysed by 3-hydroxyacyl-CoA dehydrogenase: I303_102618, I303_107150.
(28) Acetoacetyl-CoA <=> Acetyl-CoA. 2 Acetyl-CoA <=> CoA + Acetoacetyl-CoA (R00238, EC 2.3.1.16, 2.3.1.9). Catalysed by acetyl-CoA C-acetyltransferase: I303_103062; acetyl-CoA acyltransferase 2: I303_100090; acetyl-CoA acyltransferase 1: I303_100145.

[Further reactions]
- Hexadecanoic acid <=> Palmitoyl-CoA. ATP + Hexadecanoic acid + CoA <=> AMP + Palmitoyl-CoA + Diphosphate (R01280, EC 6.2.1.3). Catalysed by long-chain-fatty-acid---CoA ligase: I303_101092 (28964795), I303_103208 (28966931), I303_104496 (28968225).
- Glutaryl-CoA => Crotonoyl-CoA. Glutaryl-CoA + FAD <=> FADH2 + Crotonoyl-CoA + CO2 (R02487, EC 1.3.8.6). Catalysed by glutaryl-CoA dehydrogenase: I303_108429 (28970945).
- Primary alcohol <=> Aldehyde. Primary alcohol + NAD+ <=> Aldehyde + NADH + H+ (R00623, EC 1.1.1.1). Catalysed by S-(hydroxymethyl)glutathione dehydrogenase / alcohol dehydrogenase: I303_103280 (28967002); alcohol dehydrogenase, propanol-preferring: I303_104301 (28968423), I303_106192 (28969909).
- Aldehyde <=> Fatty acid. Aldehyde + NAD+ + H2O <=> Fatty acid + NADH + H+ (R00631, EC 1.2.1.3). Catalysed by aldehyde dehydrogenase (NAD+): I303_104944 (28969309), I303_107600 (28971310), I303_106490 (28971951), I303_106816 (28972240); aldehyde dehydrogenase family 7 member A1: I303_108018 (28971708).

[Modules complete in this genome]
- beta-Oxidation, acyl-CoA synthesis (M00086)
- beta-Oxidation (M00087)
